Organism: Glycine max
Source: MapMan bin assignment (MapMan store resource 533)

Genes assigned to this bin (2):
- FNSII-1 (flavone synthase II)
- FNSII-2 (flavone synthase II)

MapMan bin: Secondary metabolism > phenolics > flavonoid biosynthesis > flavones > type-II flavone synthase
Identifier: 9.2.2.4.2
Parent bin: Secondary metabolism > phenolics > flavonoid biosynthesis > flavones
